# Protein homeostasis > proteolysis > metallopeptidase activities > carboxypeptidase activities

Organism: Acer truncatum
Source: MapMan bin assignment (PLAZA 5.0)

Protein homeostasis > proteolysis > metallopeptidase activities > carboxypeptidase activities > M14-class carboxypeptidase (1):
Atru.chr13.135

Protein homeostasis > proteolysis > metallopeptidase activities > carboxypeptidase activities > M14-class carboxypeptidase (SOL) (1):
- Atru.chr13.2001

Protein homeostasis > proteolysis > metallopeptidase activities > carboxypeptidase activities > M28-class carboxypeptidase (5):
Atru.chr12.781, Atru.chr12.757, Atru.chr7.1476, Atru.chr11.2309, Atru.chr8.1252

Identifier: 19.4.5.7
Parent bin: Protein homeostasis > proteolysis > metallopeptidase activities
Child terms with annotated genes: Protein homeostasis > proteolysis > metallopeptidase activities > carboxypeptidase activities > M14-class carboxypeptidase (1); Protein homeostasis > proteolysis > metallopeptidase activities > carboxypeptidase activities > M14-class carboxypeptidase (SOL) (1); Protein homeostasis > proteolysis > metallopeptidase activities > carboxypeptidase activities > M28-class carboxypeptidase (5)
